One subsystem of Hypericibacter-adhaerens (paromita98/RECONSTRUCTION-OF-GENOME-SCALE-METABOLIC-MODEL), a genome-scale metabolic model of Hypericibacter adhaerens: 3 reactions and 20 genes.

- H2O + NAD + Glycolaldehyde ⇌ 2 H+ + NADH + Glycolate in the cytosol. glycolaldehyde:NAD+ oxidoreductase (EC 1.2.1.21), encoded by NZ_CP042582_1_1089414_1090823 or NZ_CP042582_1_1991488_1992942 or NZ_CP042582_1_2425901_2427379 or NZ_CP042582_1_2951513_2950020 or NZ_CP042582_1_2965635_2967062 or NZ_CP042582_1_3060313_3058838 or NZ_CP042582_1_3361461_3360064 or NZ_CP042582_1_4032008_4030599 or NZ_CP042582_1_4076537_4075089 or NZ_CP042582_1_5062143_5063585 or NZ_CP042582_1_5118402_5119871 or NZ_CP042582_1_5321976_5320555 or NZ_CP042582_1_5355824_5357293 or NZ_CP042582_1_714560_713142 or NZ_CP042582_1_716219_714801 or NZ_CP042582_1_722173_720722 or NZ_CP042582_1_957143_958567.
- L-Fuculose1-phosphate ⇌ Glycerone-phosphate + L-Lactaldehyde in the cytosol. L-Fuculose-1-phosphate lactaldehyde-lyase (EC 4.1.2.17), encoded by NZ_CP042582_1_1165964_1165323 or NZ_CP042582_1_356734_356123 or NZ_CP042582_1_4609397_4608690.
- H2O + NAD + L-Lactaldehyde → 2 H+ + NADH + L-Lactate in the cytosol. (S)-lactaldehyde:NAD+ oxidoreductase (EC 1.2.1.21), encoded by NZ_CP042582_1_1089414_1090823 or NZ_CP042582_1_1991488_1992942 or NZ_CP042582_1_2425901_2427379 or NZ_CP042582_1_2951513_2950020 or NZ_CP042582_1_2965635_2967062 or NZ_CP042582_1_3060313_3058838 or NZ_CP042582_1_3361461_3360064 or NZ_CP042582_1_4032008_4030599 or NZ_CP042582_1_4076537_4075089 or NZ_CP042582_1_5062143_5063585 or NZ_CP042582_1_5118402_5119871 or NZ_CP042582_1_5321976_5320555 or NZ_CP042582_1_5355824_5357293 or NZ_CP042582_1_714560_713142 or NZ_CP042582_1_716219_714801 or NZ_CP042582_1_722173_720722 or NZ_CP042582_1_957143_958567.

Subsystem: D-arabinose degradation I